A KEGG organism pathway
Organism: Ahrensia marina (Prokaryotes > Bacteria > Alphaproteobacteria > Ahrensia)
Derived from the reference map by orthology, which does not show that the pathway is active here.

[Genes]
* secY (ABWH92_13385): (GenBank) preprotein translocase subunit SecY [K03076]
* secE (ABWH92_13220): (GenBank) preprotein translocase subunit SecE [K03073]
* secG (ABWH92_13545): (GenBank) preprotein translocase subunit SecG [K03075]
* secD (ABWH92_15440): (GenBank) protein translocase subunit SecD [K03072]
* secF (ABWH92_15435): (GenBank) protein translocase subunit SecF [K03074]
* yajC (ABWH92_15445): (GenBank) preprotein translocase subunit YajC [K03210]
* yidC (ABWH92_01030): (GenBank) membrane protein insertase YidC [K03217]
* secA (ABWH92_05820): (GenBank) preprotein translocase subunit SecA [K03070; EC 7.4.2.8]
* secB (ABWH92_03965): (GenBank) protein-export chaperone SecB [K03071]
* ffh (ABWH92_05685): (GenBank) signal recognition particle protein [K03106; EC 3.6.5.4]
* ffs (ABWH92_02725): (GenBank) signal recognition particle sRNA small type [K01983]
* ABWH92_15485: twin-arginine translocase TatA/TatE family subunit [K03116]
* tatB (ABWH92_15480): (GenBank) Sec-independent protein translocase protein TatB [K03117]
* lepB (ABWH92_14905): (GenBank) signal peptidase I [K03100; EC 3.4.21.89]
* lspA (ABWH92_00605): (GenBank) signal peptidase II [K03101; EC 3.4.23.36]

Name of this pathway: Protein export - Ahrensia marina
KEGG pathway amax03060
Class: Genetic Information Processing > Folding, sorting and degradation
